Nicotinate and nicotinamide metabolism in unclassified Phascolarctobacterium (metagenomic species pangenome msp_0889)
Subsystem of Gut microbiome atlas model msp_0889, a genome-scale metabolic model of unclassified Phascolarctobacterium (metagenomic species pangenome msp_0889). It holds 12 reactions.
The model file names no subsystems; reactions are grouped by the subsystem or pathway that their identifiers have in BiGG, VMH, KEGG or MetaCyc, so a group may be only a fragment of its pathway.

1. ATP:NAD+ 2'-phosphotransferase, EC 2.7.1.23
   ATP + NAD => NADP + ADP  (cytosol)

2. ATP:nicotinamide-nucleotide adenylyltransferase, EC 2.7.7.1, 2.7.7.18
   ATP + Nicotinamide ribonucleotide <=> NAD + PPi  (cytosol)

3. Nicotinamide-D-ribonucleotide amidohydrolase, EC 3.5.1.42
   H2O + Nicotinamide ribonucleotide => NH3 + Nicotinate ribonucleotide  (cytosol)

4. Nicotinate D-ribonucleotide:pyrophosphate phosphoribosyltransferase, EC 2.4.2.11
   PPi + Nicotinate ribonucleotide <=> H+ + PRPP + Niacin  (cytosol)

5. Nicotinate D-ribonucleoside:orthophosphate ribosyltransferase, EC 2.4.2.1
   Phosphate + Nicotinate D-ribonucleoside <=> Niacin + Ribose 1-phosphate  (cytosol)

6. N-Ribosylnicotinamide:orthophosphate ribosyltransferase, EC 2.4.2.1
   Phosphate + N-Ribosylnicotinamide <=> Nicotinamide + Ribose 1-phosphate  (cytosol)

7. Nicotinamide amidohydrolase, EC 3.5.1.19
   H2O + Nicotinamide => NH3 + Niacin  (cytosol)

8. ATP:nicotinamide-nucleotide adenylyltransferase, EC 2.7.7.1, 2.7.7.18
   ATP + Nicotinate ribonucleotide <=> PPi + Deamido-NAD  (cytosol)

9. Deamino-NAD+:ammonia ligase (AMP-forming), EC 6.3.1.5
   ATP + NH3 + Deamido-NAD => NAD + PPi + AMP  (cytosol)

10. Deamido-NAD+:L-glutamine amido-ligase (AMP-forming), EC 6.3.5.1
   H2O + ATP + L-Glutamine + Deamido-NAD => NAD + PPi + AMP + L-Glutamate  (cytosol)

11. Nicotinate D-ribonucleotide phosphohydrolase, EC 3.1.3.5
   H2O + Nicotinate ribonucleotide => Phosphate + H+ + Nicotinate D-ribonucleoside  (cytosol)

12. Nicotinamide ribonucleotide phosphohydrolase, EC 3.1.3.5
   H2O + Nicotinamide ribonucleotide => Phosphate + H+ + N-Ribosylnicotinamide  (cytosol)